Glycine, serine, alanine, and threonine metabolism in Pseudomonas syringae pv tomato str DC3000
Subsystem of EMBL GEMs Pseudomonas syringae pv tomato str DC3000, a genome-scale metabolic model of Pseudomonas syringae pv tomato str DC3000. It holds 3 reactions and 3 genes.
The model file names no subsystems; reactions are grouped by the subsystem or pathway that their identifiers have in BiGG, VMH, KEGG or MetaCyc, so a group may be only a fragment of its pathway.

1. HSDx, EC 1.1.1.3
   L-Homoserine + Nicotinamide adenine dinucleotide <=> L-Aspartate 4-semialdehyde + H+ + Nicotinamide adenine dinucleotide - reduced  (cytosol)
   Genes: NP_791306.1

2. L-allo-Threonine Aldolase (THRA2i), EC 4.1.2.5
   L-Allo-threonine => Acetaldehyde + Glycine  (cytosol)
   Genes: NP_790259.1 or NP_791665.1

3. Threonine aldolase (THRAi), EC 4.1.2.5
   L-Threonine => Acetaldehyde + Glycine  (cytosol)
   Genes: NP_790259.1 or NP_791665.1

Genes: NP_791306.1, NP_790259.1, NP_791665.1